GDP-alpha-D-mannose biosynthesis in Tritrichomonas foetus

Class: Nucleotide-sugar biosynthesis. Proteins placed by automatic annotation (unreviewed entries).

Sub-pathway: alpha-D-mannose 1-phosphate from D-fructose 6-phosphate
Step 2 of 2: phosphomannomutase (EC 5.4.2.8). Genes: pmm1 (TRFO_36976, A0A1J4JC56)
  alpha-D-mannose 1-phosphate = D-mannose 6-phosphate [RHEA:11140]

Not placed at a step:
Other members. Genes: TRFO_40702 (A0A1J4J2N2), TRFO_06032 (A0A1J4K2L7), TRFO_20779 (A0A1J4KFX9)
